A KEGG organism pathway
Organism: Pseudomonas cucumis (Prokaryotes > Bacteria > other Gammaproteobacteria > Pseudomonas)
Projected from a reference pathway through KEGG orthologs, so not all of it need apply to this organism.
Only part of this genome's gene assignments is listed here.

[Reactions]
Formaldehyde => Formate. Formaldehyde + NAD+ + H2O <=> Formate + NADH + H+ (R00604, EC 1.2.1.46). Catalysed by glutathione-independent formaldehyde dehydrogenase: fdhA (PSH97_25765).
2-Chloroethanol => Chloroacetaldehyde. 2-Chloroethanol + 2 Ferricytochrome c <=> Chloroacetaldehyde + 2 Ferrocytochrome c + 2 H+ (R05285, EC 1.1.2.8). Catalysed by alcohol dehydrogenase (cytochrome c): PSH97_12345.
Chloroacetaldehyde => Chloroacetic acid. Chloroacetaldehyde + NAD+ + H2O <=> Chloroacetic acid + NADH + H+ (R05286, EC 1.2.1.3). Catalysed by aldehyde dehydrogenase (NAD+): PSH97_10525, PSH97_15645.
Chloroacetic acid => Glycolate. Chloroacetic acid + H2O <=> Glycolate + Hydrochloric acid (R05287, EC 3.8.1.2). Catalysed by 2-haloacid dehalogenase: PSH97_15640.
trans-3-Chloro-2-propene-1-ol => trans-3-Chloroallyl aldehyde. trans-3-Chloro-2-propene-1-ol + NAD+ <=> trans-3-Chloroallyl aldehyde + NADH + H+ (R05233, EC 1.1.1.1). Catalysed by S-(hydroxymethyl)glutathione dehydrogenase / alcohol dehydrogenase: PSH97_05420; alcohol dehydrogenase, propanol-preferring: PSH97_17820; alcohol dehydrogenase: yiaY (PSH97_06315).
trans-3-Chloroallyl aldehyde => trans-3-Chloroacrylic acid. trans-3-Chloroallyl aldehyde + H2O <=> trans-3-Chloroacrylic acid + 2 H+ (R05237, EC 1.2.1.3). Catalysed by aldehyde dehydrogenase (NAD+): PSH97_10525, PSH97_15645.
cis-3-Chloro-2-propene-1-ol => cis-3-Chloroallyl aldehyde. cis-3-Chloro-2-propene-1-ol + NAD+ <=> cis-3-Chloroallyl aldehyde + NADH + H+ (R05234, EC 1.1.1.1). Catalysed by S-(hydroxymethyl)glutathione dehydrogenase / alcohol dehydrogenase: PSH97_05420; alcohol dehydrogenase, propanol-preferring: PSH97_17820; alcohol dehydrogenase: yiaY.
cis-3-Chloroallyl aldehyde => cis-3-Chloroacrylic acid. cis-3-Chloroallyl aldehyde + H2O <=> cis-3-Chloroacrylic acid + 2 H+ (R05238, EC 1.2.1.3). Catalysed by aldehyde dehydrogenase (NAD+): PSH97_10525, PSH97_15645.

The pathway described above: Chloroalkane and chloroalkene degradation - Pseudomonas cucumis
KEGG pathway pcuc00625
Class: Metabolism > Xenobiotics biodegradation and metabolism
